EMBL GEMs bacterium A37T11, a genome-scale metabolic model of bacterium A37T11: subsystems with one or two reactions
The model file names no subsystems; reactions are grouped by the subsystem or pathway that their identifiers have in BiGG, VMH, KEGG or MetaCyc, so a group may be only a fragment of its pathway.

Aromatic Compounds Degradation, B Ketoadipate pathway
1. 3-oxoadipate CoA-transferase, EC 2.8.3.6
   Succinyl-CoA + 3-Oxoadipate => 3-Oxoadipyl-CoA + Succinate  (cytosol)

Benzoate degradation
1. 3-oxoadipyl-CoA thiolase, EC 2.3.1.174
   Coenzyme A + 3-Oxoadipyl-CoA => Acetyl-CoA + Succinyl-CoA  (cytosol)

Aminosugars metabolism
1. Phosphoacetylglucosamine mutase, EC 5.4.2.3
   N-Acetyl-D-glucosamine 6-phosphate <=> N-Acetyl-D-glucosamine 1-phosphate  (cytosol)

Carbohydrate Metabolism
1. Acetolactate decarboxylase, EC 4.1.1.5
   (S)-2-Acetolactate + H+ => CO2 + R Acetoin  (cytosol)

Fatty Acid Degradation
1. Acyl-CoA dehydrogenase (butanoyl-CoA), EC 1.3.99.2
   Crotonoyl-CoA + H+ + Nicotinamide adenine dinucleotide - reduced => Butanoyl-CoA + Nicotinamide adenine dinucleotide  (cytosol)
   Genes: WP_092389959.1
2. Acyl-CoA dehydrogenase (hexanoyl-CoA), EC 1.3.1.44
   H+ + Trans-Hex-2-enoyl-CoA + Nicotinamide adenine dinucleotide - reduced => Hexanoyl-CoA (n-C6:0CoA) + Nicotinamide adenine dinucleotide  (cytosol)
   Genes: WP_092389959.1

Propanoate metabolism
1. Acetyl-CoA synthase (propionate), EC 6.2.1.17
   ATP + Coenzyme A + Propionate (n-C3:0) => AMP + Propanoyl-CoA + Diphosphate  (cytosol)
   Genes: WP_092391360.1

Pyruvate Met
1. Acylphosphatase (2), EC 3.6.1.7
   Acetyl phosphate + H2O => Acetate + H+ + Phosphate  (cytosol)
   Genes: WP_092388663.1

Nucleotides
1. Adenylate kinase (d form)
   DAMP + DATP <=> 2 DADP  (cytosol)
   Genes: WP_092392335.1
2. Sulfate adenylyltransferase, EC 2.7.7.4
   ATP + H+ + Sulfate => Adenosine 5'-phosphosulfate + Diphosphate  (cytosol)
   Genes: WP_092390206.1 and WP_092390207.1

Coenzymes and prosthetic groups
1. 4 amino 5 hydroxymethyl 2 methylpyrimidine synthetase
   5-amino-1-(5-phospho-D-ribosyl)imidazole + H2O => 4-Amino-5-hydroxymethyl-2-methylpyrimidine + Glycolaldehyde + 0.5 O2 + Phosphate  (cytosol)
   Genes: WP_092390161.1

IMP Biosynthesis
1. Phosphoribosylaminoimidazole carboxylase, EC 4.1.1.21
   5-amino-1-(5-phospho-D-ribosyl)imidazole + CO2 <=> 5-amino-1-(5-phospho-D-ribosyl)imidazole-4-carboxylate + H+  (cytosol)
   Genes: WP_092394155.1 and WP_092394158.1

TCA cycle
1. Pyruvate dehydrogenase (dihydrolipoamide dehydrogenase) reversible, EC 1.8.1.4
   Nicotinamide adenine dinucleotide + Dihydrolipoamide => H+ + Nicotinamide adenine dinucleotide - reduced + Lipoamide  (cytosol)
   Genes: WP_092391161.1 or WP_092392181.1 or WP_092392610.1
2. Oxoglutarate dehydrogenase (lipoamide), EC 1.2.4.2
   2-Oxoglutarate + H+ + Lipoamide <=> CO2 + S Succinyldihydrolipoamide  (cytosol)
   Genes: WP_092391168.1

Glycerolipid metabolism
1. Alcohol dehydrogenase  glycerol  NADP, EC 1.1.1.72
   D-Glyceraldehyde + H+ + Nicotinamide adenine dinucleotide phosphate - reduced => Glycerol + Nicotinamide adenine dinucleotide phosphate  (cytosol)
   Genes: WP_092388882.1 or WP_092391769.1
2. D-Glyceraldehyde dehydrogenase, EC 1.2.1.3
   D-Glyceraldehyde + H2O + Nicotinamide adenine dinucleotide => (R)-Glycerate + 2 H+ + Nicotinamide adenine dinucleotide - reduced  (cytosol)
   Genes: WP_092391529.1

Redox Metabolism
1. Aldehyde dehydrogenase  formaldehyde  NAD, EC 1.2.1.46
   Formaldehyde + H2O + Nicotinamide adenine dinucleotide => Formate + 2 H+ + Nicotinamide adenine dinucleotide - reduced  (cytosol)
   Genes: WP_092387966.1 or WP_092391529.1

Purine metabolism
1. Allantoin transport in via proton symport
   Allantoin [extracellular space] + H+ [extracellular space] <=> Allantoin [cytosol] + H+ [cytosol]
2. Deoxyadenosine kinase, EC 2.7.1.76
   ATP + Deoxyadenosine => ADP + DAMP + H+  (cytosol)
   Genes: WP_092394249.1

Phenylalanine, tyrosine and tryptophan biosynthesis
1. Anthranilate synthase 2, EC 4.1.3.27
   Chorismate + Ammonium => Anthranilate + H+ + H2O + Pyruvate  (cytosol)
   Genes: WP_092388624.1 and WP_092388626.1

Alternate Carbon and Nitrogen source, Amines and Polyamines Metabolism
1. Betaine-aldehyde dehydrogenase, EC 1.2.1.8
   Betaine aldehyde + H2O + Nicotinamide adenine dinucleotide phosphate => Glycine betaine + 2 H+ + Nicotinamide adenine dinucleotide phosphate - reduced  (cytosol)
2. CHOLINE-SULFATASE-RXN, EC 3.1.6.6
   H2O + Choline sulfate => Choline + H+ + Sulfate  (cytosol)
   Genes: WP_092390627.1

Cellulose Metabolism
1. Cellobiose phosphorylase, EC 2.4.1.20
   Phosphate + Cellobiose <=> D-Glucose 1-phosphate + D-Glucose  (cytosol)

Other function
1. Choline dehydrogenase  FAD dependent, EC 1.1.99.1
   Choline + Flavin adenine dinucleotide oxidized => Betaine aldehyde + Flavin adenine dinucleotide reduced  (cytosol)
   Genes: WP_092391427.1

Transport, ABC system
1. Choline sulfate ABC transporter
   ATP [cytosol] + H2O [cytosol] + Choline sulfate [periplasm] => ADP [cytosol] + H+ [cytosol] + Phosphate [cytosol] + Choline sulfate [cytosol]

Membrane bioenergetics
1. Menauinol oxidase  72 protons
   4 H+ [cytosol] + 0.5 O2 [cytosol] + Menaquinol 7 [cytosol] => H2O [cytosol] + 4 H+ [extracellular space] + Menaquinone 7 [cytosol]
2. NADH dehydrogenase  Menaquinone 7  no proton
   H+ + Nicotinamide adenine dinucleotide - reduced + Menaquinone 7 => Nicotinamide adenine dinucleotide + Menaquinol 7  (cytosol)
   Genes: WP_092389037.1

Fatty Acid Metabolism
1. Palmitoyl CoA desaturase  n C160CoA   n C161CoA, EC 1.14.19.1
   H+ + Nicotinamide adenine dinucleotide phosphate - reduced + O2 + Palmitoyl-CoA (n-C16:0CoA) => 2 H2O + Hexadecenoyl-CoA (n-C16:1CoA) + Nicotinamide adenine dinucleotide phosphate  (cytosol)
2. Fatty acid oxidation (tetradecanoate)
   ATP + 7 Coenzyme A + 6 Flavin adenine dinucleotide oxidized + 6 H2O + 6 Nicotinamide adenine dinucleotide + Tetradecanoate (n-C14:0) => 7 Acetyl-CoA + AMP + 6 Flavin adenine dinucleotide reduced + 6 H+ + 6 Nicotinamide adenine dinucleotide - reduced + Diphosphate  (cytosol)

Folate biosynthesis
1. Dihydroneopterin aldolase
   Dihydroneopterin => Glycolaldehyde + 2 Amino 4 hydroxy 6 hydroxymethyl 7 8 dihydropteridine  (cytosol)
   Genes: WP_092391339.1 or WP_092391754.1
2. PABB, EC 2.6.1.85
   Chorismate + Ammonium => 4-amino-4-deoxychorismate + H2O  (cytosol)
   Genes: WP_092391004.1

UTP/CTP de novo Synthesis
1. DHORD3, EC 1.3.3.1
   (S)-Dihydroorotate + Menaquinone 6 <=> Orotate + Menaquinol 6  (cytosol)
   Genes: WP_092391021.1

Riboflavin metabolism
1. GTP cyclohydrolase II
   GTP + 3 H2O => Formate + 2 H+ + Diphosphate + 2 5 Diamino 6 hydroxy 4 5 phosphoribosylamino pyrimidine  (cytosol)
   Genes: WP_092393125.1
2. Diaminohydroxyphosphoribosylaminopyrimidine deaminase
   H+ + H2O + 2 5 Diamino 6 hydroxy 4 5 phosphoribosylamino pyrimidine => 5-Amino-6-(5'-phosphoribosylamino)uracil + Ammonium  (cytosol)
   Genes: WP_092394129.1

Fatty acid synthesis
1. Fatty acid biosynthesis (n-C18:1)
   2 H+ + Malonyl-[acyl-carrier protein] + Nicotinamide adenine dinucleotide phosphate - reduced + Palmitoyl-ACP (n-C16:0ACP) => Acyl carrier protein + CO2 + H2O + Nicotinamide adenine dinucleotide phosphate + Cis-octadec-11-enoyl-[acyl-carrier protein] (n-C18:1)  (cytosol)

Glycolysis
1. GADktpp, EC 1.1.99.3
   Flavin adenine dinucleotide oxidized [cytosol] + D-Gluconate [periplasm] <=> Flavin adenine dinucleotide reduced [cytosol] + 2-Dehydro-D-gluconate [periplasm]
   Genes: WP_092390119.1 and WP_092390987.1

Glycine, serine and threonine metabolism
1. Glycine-cleavage complex, EC 1.4.4.2
   Glycine + H+ + Lipoylprotein => CO2 + S Aminomethyldihydrolipoylprotein  (cytosol)

One carbon pool by folate
1. Glycine cleavage complex, EC 2.1.2.10
   5,6,7,8-Tetrahydrofolate + S Aminomethyldihydrolipoylprotein => 5,10-Methylenetetrahydrofolate + Ammonium + Dihydrolipolprotein  (cytosol)
   Genes: WP_092387887.1

Membrane Metabolism
1. GGLUCT2
   5 L Glutamyl L alanine => L-Alanine + 5-Oxoproline  (cytosol)

Glyoxylate and dicarboxylate metabolism
1. Glycolate oxidase, EC 1.1.3.15
   Glycolate + O2 => Glyoxylate + Hydrogen peroxide  (cytosol)
2. Glyoxylate oxidase
   Glyoxylate + H2O + Nicotinamide adenine dinucleotide => 2 H+ + Nicotinamide adenine dinucleotide - reduced + Oxalate  (cytosol)
   Genes: WP_092391529.1

Glyoxylate Metabolism
1. Glycolate dehydrogenase (NAD), EC 1.1.1.79
   Glyoxylate + H+ + Nicotinamide adenine dinucleotide - reduced => Glycolate + Nicotinamide adenine dinucleotide  (cytosol)
   Genes: WP_092389648.1
2. Glycolate dehydrogenase (NADP), EC 1.1.1.79
   Glyoxylate + H+ + Nicotinamide adenine dinucleotide phosphate - reduced => Glycolate + Nicotinamide adenine dinucleotide phosphate  (cytosol)
   Genes: WP_092389648.1

Other Amino Acid Metabolism
1. G glutamyltransferase, EC 2.3.2.2
   L-Alanine + Reduced glutathione => Cys-Gly + 5 L Glutamyl L alanine  (cytosol)
   Genes: WP_092391725.1

Tyrosine metabolism
1. 2-hydroxyhepta-2,4-diene-1,7-dioate isomerase
   2-Hydroxyhepta-2-4-dienedioate <=> 2-Oxohept-3-ene-1,7-dioate  (cytosol)
   Genes: WP_092389977.1
2. 2-oxo-hept-3-ene-1,7-dioate hydratase, EC 4.2.1.-
   H2O + 2-Oxohept-3-ene-1,7-dioate => 2,4-Dihydroxyhept-2-enedioate  (cytosol)

Terpenoid backbone biosynthesis
1. Hydroxymethylglutaryl-CoA lyase, EC 4.1.3.4
   Hydroxymethylglutaryl CoA => Acetoacetate + Acetyl-CoA  (cytosol)
   Genes: WP_092389035.1
2. 2C-methyl-D-erythritol 2,4 cyclodiphosphate dehydratase
   2-C-methyl-D-erythritol 2,4-cyclodiphosphate + Nicotinamide adenine dinucleotide phosphate - reduced => 1-hydroxy-2-methyl-2-(E)-butenyl 4-diphosphate + H2O + Nicotinamide adenine dinucleotide phosphate  (cytosol)
   Genes: WP_092393766.1

Respiratory chain
1. LDH D1
   D-Lactate + Menaquinone 6 => Pyruvate + Menaquinol 6  (cytosol)
   Genes: WP_092391407.1

Laminarine Metabolism
1. Laminarinase (extracellular)
   14 H2O + Laminarin (n=30 repeat units, beta -1,3 glc) => 15 Laminaribiose  (extracellular space)
   Genes: WP_092388776.1

Inositol phosphate metabolism
1. Myo Inositol 1 phosphate synthase, EC 5.5.1.4
   D-Glucose 6-phosphate => 1D-myo-Inositol 1-phosphate  (cytosol)
   Genes: WP_092391546.1

NAD Metabolism
1. Nicotinate-mononucleotide adenylyltransferase, EC 6.3.5.1
   ATP + Deamino-NAD+ + L-Glutamine + H2O => AMP + L-Glutamate + H+ + Nicotinamide adenine dinucleotide + Diphosphate  (cytosol)
   Genes: WP_092391127.1

Nicotinate and nicotinamide metabolism
1. NAPRTase, EC 2.4.2.11
   H+ + Nicotinate + 5-Phospho-alpha-D-ribose 1-diphosphate => Nicotinate D-ribonucleotide + Diphosphate  (cytosol)
   Genes: WP_092391950.1

Other
1. Ammomnium proton dissociation
   H+ + Ammonia <=> Ammonium  (cytosol)
   Genes: none (spontaneous)

Biomass and maintenance functions
1. Nucleoside-triphosphatase (ATP), EC 3.6.4.9
   ATP + H2O => ADP + H+ + Phosphate  (cytosol)
   Genes: WP_092387880.1 or WP_092389999.1 or WP_092390819.1
2. ATP maintenance requirement, EC 3.6.1.15, 3.6.1.3, 3.6.1.5
   ATP + H2O => ADP + H+ + Phosphate  (cytosol)
   Genes: none (spontaneous)

Nitrite metabolism
1. NTRARz
   Nitrate + Reduced thioredoxin => H2O + Nitrite + Oxidized thioredoxin  (cytosol)
   Genes: WP_092390866.1

Glutathione metabolism
1. 5-Oxoproline amidohydrolase (ATP-hydrolysing) (ir), EC 3.5.2.9
   ATP + 2 H2O + 5-Oxoproline => ADP + L-Glutamate + H+ + Phosphate  (cytosol)

Aromatic Acid Breakdown
1. Phenylacetic acid transport via outer membrane porin
   Phenylacetic acid [extracellular space] <=> Phenylacetic acid [periplasm]
   Genes: WP_092394170.1

Gluconeogenesis
1. Pyruvate dehydrogenase (lipoamide), EC 1.2.4.1
   H+ + Pyruvate + Lipoamide => CO2 + S-Acetyldihydrolipoamide  (cytosol)
   Genes: WP_092392181.1
2. Pyruvate dehydrogenase (dihydrolipoamide) reversible, EC 2.3.1.12
   Coenzyme A + S-Acetyldihydrolipoamide <=> Acetyl-CoA + Dihydrolipoamide  (cytosol)

Respiration
1. Polyphosphate kinase
   ATP + Diphosphate => ADP + Inorganic triphosphate  (cytosol)
   Genes: WP_092391096.1 or WP_092394164.1
2. Polyphosphate kinase
   ATP + Phosphate => ADP + Diphosphate  (cytosol)
   Genes: WP_092391096.1 or WP_092394164.1

Vitamin B6 metabolism
1. Pyridoxine oxidase, EC 1.4.3.5
   O2 + Pyridoxine => Hydrogen peroxide + Pyridoxal  (cytosol)
   Genes: WP_092392235.1

Pyridoxine Metabolism
1. Pyridoxal oxidase, EC 1.4.3.5
   2 Hydrogen peroxide + Pyridoxamine => 2 H2O + Ammonium + 0.5 O2 + Pyridoxal  (cytosol)
   Genes: WP_092392235.1

Alternate Carbon source
1. Raffinose hydrolase, EC 3.2.1.26
   H2O + Raffinose => D-Fructose + Melibiose  (periplasm)

Fructose and mannose metabolism
1. L-rhamnose transport via proton symport
   H+ [extracellular space] + L-Rhamnose [extracellular space] => H+ [cytosol] + L-Rhamnose [cytosol]
   Genes: WP_092393020.1

Cofactor Metabolism
1. SHCHF2
   Fe2+ + Sirohydrochlorin 2 => 2 H+ + Siroheme  (cytosol)
   Genes: WP_092390203.1

Glycogen and sucrose metabolism
1. Sucrose phosphate synthase, EC 2.4.1.14
   D-Fructose 6-phosphate + UDPglucose => H+ + Sucrose 6-phosphate + UDP  (cytosol)
   Genes: WP_092392382.1

Alanine, aspartate and glutamate metabolism
1. Serine-pyruvate aminotransferase, EC 2.6.1.51
   Pyruvate + L-Serine <=> L-Alanine + Hydroxypyruvate  (cytosol)

Oxidoreduction of electron transfer metabolites
1. Succinyl-coA reductase (NADPH), EC 1.2.1.76
   H+ + Nicotinamide adenine dinucleotide phosphate - reduced + Succinyl-CoA <=> Coenzyme A + Nicotinamide adenine dinucleotide phosphate + Succinic semialdehyde  (cytosol)
   Genes: WP_092391425.1

Lipopolysaccharide biosynthesis
1. DTDP-4-dehydrorhamnose reductase, EC 1.1.1.133
   DTDP-L-rhamnose + Nicotinamide adenine dinucleotide phosphate <=> DTDP-4-dehydro-6-deoxy-L-mannose + H+ + Nicotinamide adenine dinucleotide phosphate - reduced  (cytosol)
   Genes: WP_092390922.1

Cofactor and Prosthetic Group Metabolism
1. Hydrogen peroxide reductase (thioredoxin), EC 1.11.1.16
   Hydrogen peroxide + Reduced thioredoxin => 2 H2O + Oxidized thioredoxin  (cytosol)
   Genes: (WP_092390540.1 and WP_092392414.1) or (WP_092392294.1 and WP_092392414.1) or (WP_092392414.1 and WP_092392428.1)

Xylan Metabolism
1. Xylanase (endo-acting) (extracellular)
   H2O + Xylan (12 backbone units, 3 glcur side chain) => Xylan (4 backbone units, 1 glcur side chain) + Xylan (8 backbone units, 2 glcur side chain)  (extracellular space)
   Genes: WP_092390785.1
2. Xylanase (endo-acting) (extracellular)
   H2O + Xylan (8 backbone units, 2 glcur side chain) => 2 Xylan (4 backbone units, 1 glcur side chain)  (extracellular space)
   Genes: WP_092390785.1